One subsystem of EMBL GEMs Empedobacter brevis NBRC 14943 ATCC 43319, a genome-scale metabolic model of Empedobacter brevis NBRC 14943 ATCC 43319: 3 reactions and 2 genes.
The model file names no subsystems; reactions are grouped by the subsystem or pathway that their identifiers have in BiGG, VMH, KEGG or MetaCyc, so a group may be only a fragment of its pathway.

1. DCMP deaminase, EC 3.5.4.12
   DCMP + H+ + H2O <-> DUMP + Ammonium  (cytosol)
   Genes: H277_RS0108015

2. ITP:cytidine 5'-phosphotransferase, EC 2.7.1.48
   Cytidine + ITP -> CMP + H+ + IDP  (cytosol)
   Genes: udk

3. Uridine kinase (ITP:Uridine), EC 2.7.1.48
   ITP + Uridine -> H+ + IDP + UMP  (cytosol)
   Genes: udk

Subsystem: Pyrimidine metabolism